L-methionine biosynthesis via salvage pathway in Simocephalus serrulatus

Class: Amino-acid biosynthesis. Proteins placed by automatic annotation (unreviewed entries).

Sub-pathway: L-methionine from S-methyl-5-thio-alpha-D-ribose 1-phosphate
Step 1 of 6: S-methyl-5-thioribose-1-phosphate isomerase (EC 5.3.1.23). Genes: EOG090X08IP (A0A4Y7NM41)
  5-(methylsulfanyl)-alpha-D-ribose 1-phosphate = 5-(methylsulfanyl)-D-ribulose 1-phosphate [RHEA:19989]
Step 2 of 6: methylthioribulose 1-phosphate dehydratase (EC 4.2.1.109). Genes: EOG090X0D1G (A0A4Y7NMK0)
  5-(methylsulfanyl)-D-ribulose 1-phosphate = 5-methylsulfanyl-2,3-dioxopentyl phosphate + H2O [RHEA:15549]
